Histidine metabolism in unclassified Veillonella (metagenomic species pangenome msp_1294)
Subsystem of Gut microbiome atlas model msp_1294, a genome-scale metabolic model of unclassified Veillonella (metagenomic species pangenome msp_1294). It holds 7 reactions.
The model file names no subsystems; reactions are grouped by the subsystem or pathway that their identifiers have in BiGG, VMH, KEGG or MetaCyc, so a group may be only a fragment of its pathway.

- ATP + PRPP => PPi + Phosphoribosyl-ATP in the cytosol. 1-(5-Phospho-D-ribosyl)-ATP:pyrophosphate phosphoribosyl-transferase (EC 2.4.2.17), no gene assigned.
- L-Histidine <=> NH3 + Urocanate in the cytosol. L-Histidine ammonia-lyase (EC 4.3.1.3), no gene assigned.
- H2O + 4-Imidazolone-5-propanoate => N-Formimino-L-glutamate in the cytosol. 4-imidazolone-5-propanoate amidohydrolase (EC 3.5.2.7), no gene assigned.
- 4-Imidazolone-5-propanoate => H2O + Urocanate in the cytosol. 4,5-Dihydro-4-oxo-5-imidazolepropanoate hydro-lyase (EC 4.2.1.49), no gene assigned.
- 2-Oxoglutarate + L-histidinol-phosphate <=> L-Glutamate + imidazole acetol-phosphate in the cytosol. 5-Amino-2-oxopentanoate:2-oxoglutarate aminotransferase (EC 2.6.1.9), no gene assigned.
- H2O + NAD + Imidazole acetaldehyde => NADH + 2 H+ + 4-Imidazoleacetate in the cytosol. Imidazole acetaldehyde:NAD+ oxidoreductase (EC 1.2.1.3), no gene assigned.
- L-Glutamine + phosphoribulosylformimino-AICAR-phosphate => L-Glutamate + H+ + D-erythro-imidazol-glycerol-phosphate + AICAR in the cytosol. Imidazole-glycerol-3-phosphate synthase (EC 2.4.2.-, 4.1.3.-, 4.3.2.10), no gene assigned.